A KEGG organism pathway
Organism: Sporomusa carbonis (Prokaryotes > Bacteria > other Bacillota > Sporomusa)
Genes are placed on KEGG's reference pathway by orthology. The organism may not use every step.

Reaction sequence 1
(1) alpha-D-Galactose => alpha-D-Galactose 1-phosphate. ATP + alpha-D-Galactose <=> ADP + alpha-D-Galactose 1-phosphate (R01092, EC 2.7.1.6). Catalysed by galactokinase: galK (SCACP_12200).
(2) alpha-D-Galactose 1-phosphate <=> UDP-alpha-D-galactose. UDP-glucose + alpha-D-Galactose 1-phosphate <=> D-Glucose 1-phosphate + UDP-alpha-D-galactose (R00955, EC 2.7.7.12). Catalysed by UDPglucose--hexose-1-phosphate uridylyltransferase: galT (SCACP_12190).

Further reactions
UDP-alpha-D-galactose <=> UDP-glucose. UDP-glucose <=> UDP-alpha-D-galactose (R00291, EC 5.1.3.2). Catalysed by UDP-glucose 4-epimerase: galE_2 (SCACP_12220), SCACP_14770.
D-Tagatose 6-phosphate <=> D-Tagatose 1,6-bisphosphate. D-Tagatose 6-phosphate + ATP <=> D-Tagatose 1,6-bisphosphate + ADP (R03236, EC 2.7.1.11). Catalysed by 6-phosphofructokinase 1: pfkA (SCACP_07110); ATP-dependent phosphofructokinase / diphosphate-dependent phosphofructokinase: pfp (SCACP_03990).
D-Tagatose 6-phosphate <=> D-Tagatose 1,6-bisphosphate. CTP + D-Tagatose 6-phosphate <=> CDP + D-Tagatose 1,6-bisphosphate (R03237, EC 2.7.1.11). Catalysed by 6-phosphofructokinase 1: pfkA.
D-Tagatose 6-phosphate <=> D-Tagatose 1,6-bisphosphate. UTP + D-Tagatose 6-phosphate <=> UDP + D-Tagatose 1,6-bisphosphate (R03238, EC 2.7.1.11). Catalysed by 6-phosphofructokinase 1: pfkA.
D-Tagatose 6-phosphate <=> D-Tagatose 1,6-bisphosphate. ITP + D-Tagatose 6-phosphate <=> IDP + D-Tagatose 1,6-bisphosphate (R03239, EC 2.7.1.11). Catalysed by 6-phosphofructokinase 1: pfkA.
alpha-D-Glucose <=> alpha-D-Glucose 6-phosphate. ATP + alpha-D-Glucose <=> ADP + alpha-D-Glucose 6-phosphate (R01786, EC 2.7.1.1). Catalysed by hexokinase: SCACP_28740.
D-Glucose 1-phosphate <=> UDP-glucose. UTP + D-Glucose 1-phosphate <=> Diphosphate + UDP-glucose (R00289, EC 2.7.7.9). Catalysed by UTP--glucose-1-phosphate uridylyltransferase: gtaB (SCACP_31800).
D-Glucose 1-phosphate <=> alpha-D-Glucose 6-phosphate (R00959, EC 5.4.2.2). Catalysed by phosphoglucomutase: pgm (SCACP_33970); phosphomannomutase / phosphoglucomutase: algC_2 (SCACP_37700).

The pathway described above: Galactose metabolism - Sporomusa carbonis
KEGG pathway scao00052
Class: Metabolism > Carbohydrate metabolism

Modules complete in this genome
UDP-Gal biosynthesis, Gal => UDP-Gal (M00554)
